6-hydroxymethyl-dihydropterin diphosphate biosynthesis I

Organism: Spirodela polyrhiza
Source: SpirodelaCyc enzyme list, placed on PMN pathways by enzyme name (computationally predicted pathway/genome database)

Steps:
1. GTP + H2O => H+ + formate + 7,8-dihydroneopterin 3'-triphosphate (EC 3.5.4.16; GTP-CYCLOHYDRO-I-RXN)
   enzyme: GTP cyclohydrolase I, encoded by SPIPO13G0029100
2. 7,8-dihydroneopterin 3'-triphosphate + H2O => H+ + 7,8-dihydroneopterin 3'-phosphate + diphosphate (EC 3.6.1.67; H2NEOPTERINP3PYROPHOSPHOHYDRO-RXN)
   enzyme: dihydroneopterin triphosphate diphosphatase, encoded by SPIPO14G0037000
3. 7,8-dihydroneopterin 3'-phosphate + H2O => D-erythro-7,8-dihydroneopterin + phosphate (EC 3.6.1; DIHYDRONEOPTERIN-MONO-P-DEPHOS-RXN)
   no enzyme is linked to this step in the database
4. D-erythro-7,8-dihydroneopterin => glycolaldehyde + 6-(hydroxymethyl)-7,8-dihydropterin (EC 4.1.2.25; H2NEOPTERINALDOL-RXN)
   enzyme: dihydroneopterin aldolase, encoded by SPIPO8G0054000
5. 6-(hydroxymethyl)-7,8-dihydropterin + ATP => H+ + (7,8-dihydropterin-6-yl)methyl diphosphate + AMP (EC 2.7.6.3; H2PTERIDINEPYROPHOSPHOKIN-RXN)
   enzyme: 2-amino-4-hydroxy-6-hydroxymethyldihydropteridine diphosphokinase, encoded by SPIPO9G0067100

Genes (4): SPIPO13G0029100, SPIPO14G0037000, SPIPO8G0054000, SPIPO9G0067100

Identifier: PWY-6147
Pathway class: 6-Hydroxymethyl-Dihydropterin Diphosphate Biosynthesis
Evidence in the reference record: experimental

Summary (from the reference record of this pathway):
6-hydroxymethyl-dihydropterin diphosphate is the pterin precursor for the biosynthesis of several important cofactors, including tetrahydrofolate, methanopterin and sarcinapterin. This pterin is synthesized from GTP in a pathway that starts with GTP cyclohydrolase I, which converts GTP into 7,8-dihydroneopterin triphosphate. The triphosphate motif is removed by process that is still not completely understood, and the resulting 7,8-dihydro-D-neopterin is converted to 6-hydroxymethyl-7,8-dihydropterin by dihydroneopterin aldolase (FolB). In plants the pterin moiety is formed from GTP in the cytosol.
